Pathway: Vancomycin resistance - Vagococcus luciliae
KEGG pathway vlc01502
Organism: Vagococcus luciliae (Prokaryotes > Bacteria > Bacilli > Vagococcus)
Derived from the reference map by orthology, which does not show that the pathway is active here.
Class: Human Diseases > Drug resistance: antimicrobial

Genes
  ddl (G314FT_03540): D-alanine--D-alanine ligase [K01921; EC 6.3.2.4]
  alr1 (G314FT_07320): Alanine racemase 1 [K01775; EC 5.1.1.1]
  alr (G314FT_16580): Alanine racemase [K01775; EC 5.1.1.1]
  murF (G314FT_03530): UDP-N-acetylmuramoyl-tripeptide--D-alanyl-D-alanine ligase [K01929; EC 6.3.2.10]
  mraY (G314FT_00440): Phospho-N-acetylmuramoyl-pentapeptide-transferase [K01000; EC 2.7.8.13]
  murG (G314FT_00420): UDP-N-acetylglucosamine--N-acetylmuramyl-(pentapeptide) pyrophosphoryl-undecaprenol N-acetylglucosamine transferase [K02563; EC 2.4.1.227]
  yodJ (G314FT_00220): Putative carboxypeptidase YodJ [K07260; EC 3.4.17.14]
